Citric acid cycle in Photobacterium phosphoreum
Subsystem of Photobacterium_phosphoreum_S49_bc44_testmultiplegenomes (TheMEMOLab/SalmonMicrobialGenomeAtlas_SMGA), a genome-scale metabolic model of Photobacterium phosphoreum. It holds 18 reactions and 27 genes.

reaction | equation | compartment | EC | gene rule | PMID
ACONTa: aconitase (half-reaction A, Citrate hydro-lyase) | Citrate <-> cis-Aconitate + Water | cytosol | 4.2.1.3 | Photobacterium_phosphoreum_S49_bc44__testmultiplegenomes.RAST.CDS.2358 or Photobacterium_phosphoreum_S49_bc44__testmultiplegenomes.RAST.CDS.2359 or Photobacterium_phosphoreum_S49_bc44__testmultiplegenomes.RAST.CDS.2360 or Photobacterium_phosphoreum_S49_bc44__testmultiplegenomes.RAST.CDS.2361 | -
ACONTb: aconitase (half-reaction B, Isocitrate hydro-lyase) | cis-Aconitate + Water <-> Isocitrate | cytosol | 4.2.1.3 | Photobacterium_phosphoreum_S49_bc44__testmultiplegenomes.RAST.CDS.2361 or Photobacterium_phosphoreum_S49_bc44__testmultiplegenomes.RAST.CDS.2360 or Photobacterium_phosphoreum_S49_bc44__testmultiplegenomes.RAST.CDS.2359 or Photobacterium_phosphoreum_S49_bc44__testmultiplegenomes.RAST.CDS.2358 | -
ICL: Isocitrate lyase | Isocitrate -> glyoxylate + Succinate | cytosol | 4.1.3.1 | Photobacterium_phosphoreum_S49_bc44__testmultiplegenomes.RAST.CDS.1248 | -
SUCD1: succinate dehydrogenase | Flavin adenine dinucleotide oxidized + Succinate <-> Flavin adenine dinucleotide reduced + Fumarate | cytosol | 1.3.5.1 | Photobacterium_phosphoreum_S49_bc44__testmultiplegenomes.RAST.CDS.893 or Photobacterium_phosphoreum_S49_bc44__testmultiplegenomes.RAST.CDS.894 or Photobacterium_phosphoreum_S49_bc44__testmultiplegenomes.RAST.CDS.1667 or Photobacterium_phosphoreum_S49_bc44__testmultiplegenomes.RAST.CDS.1668 | -
FRD2: fumarate reductase | Fumarate + Menaquinol 8 -> Menaquinone 8 + Succinate | cytosol | - | Photobacterium_phosphoreum_S49_bc44__testmultiplegenomes.RAST.CDS.893 and Photobacterium_phosphoreum_S49_bc44__testmultiplegenomes.RAST.CDS.894 and Photobacterium_phosphoreum_S49_bc44__testmultiplegenomes.RAST.CDS.1668 and Photobacterium_phosphoreum_S49_bc44__testmultiplegenomes.RAST.CDS.1667 | -
SUCDi: succinate dehydrogenase (irreversible) | Ubiquinone-8 + Succinate -> Fumarate + Ubiquinol-8 | cytosol | - | Photobacterium_phosphoreum_S49_bc44__testmultiplegenomes.RAST.CDS.1665 or (Photobacterium_phosphoreum_S49_bc44__testmultiplegenomes.RAST.CDS.1667 and Photobacterium_phosphoreum_S49_bc44__testmultiplegenomes.RAST.CDS.1668 and Photobacterium_phosphoreum_S49_bc44__testmultiplegenomes.RAST.CDS.894 and Photobacterium_phosphoreum_S49_bc44__testmultiplegenomes.RAST.CDS.893) or Photobacterium_phosphoreum_S49_bc44__testmultiplegenomes.RAST.CDS.890 or (Photobacterium_phosphoreum_S49_bc44__testmultiplegenomes.RAST.CDS.892 or Photobacterium_phosphoreum_S49_bc44__testmultiplegenomes.RAST.CDS.891) or Photobacterium_phosphoreum_S49_bc44__testmultiplegenomes.RAST.CDS.1666 | -
FRD3: fumarate reductase | 2-Demethylmenaquinol 8 + Fumarate -> 2-Demethylmenaquinone 8 + Succinate | cytosol | 1.3.99.1 | Photobacterium_phosphoreum_S49_bc44__testmultiplegenomes.RAST.CDS.1667 and Photobacterium_phosphoreum_S49_bc44__testmultiplegenomes.RAST.CDS.1668 and Photobacterium_phosphoreum_S49_bc44__testmultiplegenomes.RAST.CDS.893 and Photobacterium_phosphoreum_S49_bc44__testmultiplegenomes.RAST.CDS.894 | -
SUCOAS: succinyl-CoA synthetase (ADP-forming) | ATP + Coenzyme A + Succinate <-> ADP + hydrogenphosphate + Succinyl-CoA | cytosol | 6.2.1.5 | Photobacterium_phosphoreum_S49_bc44__testmultiplegenomes.RAST.CDS.886 and Photobacterium_phosphoreum_S49_bc44__testmultiplegenomes.RAST.CDS.887 | -
r0556ci: succinyl-CoA:enzyme N6-(dihydrolipoyl)lysine S-succinyltransferase, irreversible | dihydrolipoamide + Succinyl-CoA -> S-Succinyldihydrolipoamide + Coenzyme A | cytosol | - | Photobacterium_phosphoreum_S49_bc44__testmultiplegenomes.RAST.CDS.888 | -
3CARLPDH: 3-Carboxy-1-hydroxypropyl-ThPP:lipoamide | 3-Carboxy-1-hydroxypropyl-ThPP + lipoamide <-> S-Succinyldihydrolipoamide + Thiamine diphosphate | cytosol | - | Photobacterium_phosphoreum_S49_bc44__testmultiplegenomes.RAST.CDS.889 | -
r0163c: 2-oxoglutarate dehydrogenase | 2-Oxoglutarate + proton + Thiamine diphosphate -> 3-Carboxy-1-hydroxypropyl-ThPP + Carbon dioxide | cytosol | - | Photobacterium_phosphoreum_S49_bc44__testmultiplegenomes.RAST.CDS.889 | -
FRD7: fumarate reductase | Fumarate + Ubiquinol-8 -> Ubiquinone-8 + Succinate | cytosol | - | - | -
FUM: Fumarase | Fumarate + Water <-> L-malate | cytosol | 4.2.1.2 | Photobacterium_phosphoreum_S49_bc44__testmultiplegenomes.RAST.CDS.4445 or Photobacterium_phosphoreum_S49_bc44__testmultiplegenomes.RAST.CDS.678 | -
MDH: Malate Dehydrogenase | L-malate + Nicotinamide adenine dinucleotide <-> proton + Nicotinamide adenine dinucleotide - reduced + Oxaloacetate | cytosol | 1.1.1.299, 1.1.1.37 | Photobacterium_phosphoreum_S49_bc44__testmultiplegenomes.RAST.CDS.1583 or Photobacterium_phosphoreum_S49_bc44__testmultiplegenomes.RAST.CDS.1582 | -
OAASr: Oxaloacetate synthase, reversible | Citrate + Coenzyme A + proton <-> Acetyl-CoA + Water + Oxaloacetate | cytosol | - | Photobacterium_phosphoreum_S49_bc44__testmultiplegenomes.RAST.CDS.896 | -
PPCK: phosphoenolpyruvate carboxykinase | ATP + Oxaloacetate -> ADP + Carbon dioxide + Phosphoenolpyruvate | cytosol | 4.1.1.49 | Photobacterium_phosphoreum_S49_bc44__testmultiplegenomes.RAST.CDS.1768 | -
ME1: malic enzyme (NAD) | L-malate + Nicotinamide adenine dinucleotide -> Carbon dioxide + Nicotinamide adenine dinucleotide - reduced + Pyruvate | cytosol | 1.1.1.38, 1.1.1.39 | Photobacterium_phosphoreum_S49_bc44__testmultiplegenomes.RAST.CDS.340 or Photobacterium_phosphoreum_S49_bc44__testmultiplegenomes.RAST.CDS.4006 or Photobacterium_phosphoreum_S49_bc44__testmultiplegenomes.RAST.CDS.339 | -
SUCD4: succinate dehyrdogenase | Flavin adenine dinucleotide reduced + Ubiquinone-8 <-> Flavin adenine dinucleotide oxidized + Ubiquinol-8 | cytosol | - | Photobacterium_phosphoreum_S49_bc44__testmultiplegenomes.RAST.CDS.894 or Photobacterium_phosphoreum_S49_bc44__testmultiplegenomes.RAST.CDS.893 | -

Genes: Photobacterium_phosphoreum_S49_bc44__testmultiplegenomes.RAST.CDS.889, Photobacterium_phosphoreum_S49_bc44__testmultiplegenomes.RAST.CDS.2358, Photobacterium_phosphoreum_S49_bc44__testmultiplegenomes.RAST.CDS.2359, Photobacterium_phosphoreum_S49_bc44__testmultiplegenomes.RAST.CDS.2360, Photobacterium_phosphoreum_S49_bc44__testmultiplegenomes.RAST.CDS.2361, Photobacterium_phosphoreum_S49_bc44__testmultiplegenomes.RAST.CDS.893, Photobacterium_phosphoreum_S49_bc44__testmultiplegenomes.RAST.CDS.894, Photobacterium_phosphoreum_S49_bc44__testmultiplegenomes.RAST.CDS.1668, Photobacterium_phosphoreum_S49_bc44__testmultiplegenomes.RAST.CDS.1667, Photobacterium_phosphoreum_S49_bc44__testmultiplegenomes.RAST.CDS.4445, Photobacterium_phosphoreum_S49_bc44__testmultiplegenomes.RAST.CDS.678, Photobacterium_phosphoreum_S49_bc44__testmultiplegenomes.RAST.CDS.1248, Photobacterium_phosphoreum_S49_bc44__testmultiplegenomes.RAST.CDS.1583, Photobacterium_phosphoreum_S49_bc44__testmultiplegenomes.RAST.CDS.1582, Photobacterium_phosphoreum_S49_bc44__testmultiplegenomes.RAST.CDS.340, Photobacterium_phosphoreum_S49_bc44__testmultiplegenomes.RAST.CDS.4006, Photobacterium_phosphoreum_S49_bc44__testmultiplegenomes.RAST.CDS.339, Photobacterium_phosphoreum_S49_bc44__testmultiplegenomes.RAST.CDS.896, Photobacterium_phosphoreum_S49_bc44__testmultiplegenomes.RAST.CDS.1768, Photobacterium_phosphoreum_S49_bc44__testmultiplegenomes.RAST.CDS.1665, Photobacterium_phosphoreum_S49_bc44__testmultiplegenomes.RAST.CDS.890, Photobacterium_phosphoreum_S49_bc44__testmultiplegenomes.RAST.CDS.892, Photobacterium_phosphoreum_S49_bc44__testmultiplegenomes.RAST.CDS.891, Photobacterium_phosphoreum_S49_bc44__testmultiplegenomes.RAST.CDS.1666, Photobacterium_phosphoreum_S49_bc44__testmultiplegenomes.RAST.CDS.886, Photobacterium_phosphoreum_S49_bc44__testmultiplegenomes.RAST.CDS.887, Photobacterium_phosphoreum_S49_bc44__testmultiplegenomes.RAST.CDS.888